GMP biosynthesis in Cohnella candida

Class: Purine metabolism. Proteins placed by automatic annotation (unreviewed entries).

Sub-pathway: GMP from XMP (L-Gln route)
Step 1 of 1: GMP synthase (glutamine-hydrolyzing) (EC 6.3.5.2). Genes: guaA (EAV92_23990, A0A3G3K6Y8)
  XMP + L-glutamine + ATP + H2O = GMP + L-glutamate + AMP + diphosphate + 2 H(+) [RHEA:11680]
